Peptide metabolism in Streptococcus agalactiae ERR2221321
Subsystem of AGORA2 Streptococcus agalactiae ERR2221321, a genome-scale metabolic model of Streptococcus agalactiae ERR2221321, version 2.01. It holds 18 reactions and 2 genes.

- L-alanyl-L-aspartate + H2O ⇌ L-alanine + L-aspartate in the cytosol. Hydrolysis of L-alanyl-L-aspartate (EC 3.4.11.23), encoded by ERR2221321.contigs.RAST.CDS.1668 or ERR2221321.contigs.RAST.CDS.1400.
- L-alanyl-L-glutamine + H2O ⇌ L-alanine + L-glutamine in the cytosol. Hydrolysis of L-alanyl-L-glutamine (EC 3.4.11.23), encoded by ERR2221321.contigs.RAST.CDS.1668 or ERR2221321.contigs.RAST.CDS.1400.
- L-alanyl-L-glutamate + H2O ⇌ L-alanine + L-glutamate in the cytosol. Hydrolysis of L-alanyl-L-glutamate (EC 3.4.11.23), encoded by ERR2221321.contigs.RAST.CDS.1668 or ERR2221321.contigs.RAST.CDS.1400.
- L-alanylglycine + H2O ⇌ L-alanine + Glycine in the cytosol. Hydrolysis of L-alanylglycine (EC 3.4.11.23), encoded by ERR2221321.contigs.RAST.CDS.1668 or ERR2221321.contigs.RAST.CDS.1400.
- L-alanyl-L-histidine + H2O ⇌ L-alanine + L-histidine in the cytosol. Hydrolysis of L-alanyl-L-histidine (EC 3.4.11.23), encoded by ERR2221321.contigs.RAST.CDS.1668 or ERR2221321.contigs.RAST.CDS.1400.
- L-alanyl-L-leucine + H2O ⇌ L-alanine + L-leucine in the cytosol. Hydrolysis of L-alanyl-L-leucine (EC 3.4.11.23), encoded by ERR2221321.contigs.RAST.CDS.1668 or ERR2221321.contigs.RAST.CDS.1400.
- L-alanyl-L-threonine + H2O ⇌ L-alanine + L-threonine in the cytosol. Hydrolysis of L-alanyl-L-threonine (EC 3.4.11.23), encoded by ERR2221321.contigs.RAST.CDS.1668 or ERR2221321.contigs.RAST.CDS.1400.
- H2O + L-methionyl-L-alanine ⇌ L-alanine + L-methionine in the cytosol. Hydrolysis of L-methionyl-L-alanine (EC 3.4.11.23), encoded by ERR2221321.contigs.RAST.CDS.1668 or ERR2221321.contigs.RAST.CDS.1400.
- Glycyl-L-methionine + H2O ⇌ Glycine + L-methionine in the cytosol. Hydrolysis of Glycyl-L-methionine (EC 3.4.11.23), encoded by ERR2221321.contigs.RAST.CDS.1668 or ERR2221321.contigs.RAST.CDS.1400.
- Glycyl-L-asparagine + H2O ⇌ L-asparagine + Glycine in the cytosol. Hydrolysis of Glycyl-L-asparagine (EC 3.4.11.23), encoded by ERR2221321.contigs.RAST.CDS.1668 or ERR2221321.contigs.RAST.CDS.1400.
- Glycyl-L-aspartate + H2O ⇌ L-aspartate + Glycine in the cytosol. Hydrolysis of Glycyl-L-aspartate (EC 3.4.11.23), encoded by ERR2221321.contigs.RAST.CDS.1668 or ERR2221321.contigs.RAST.CDS.1400.
- Glycyl-L-glutamine + H2O ⇌ L-glutamine + Glycine in the cytosol. Hydrolysis of Glycyl-L-glutamine (EC 3.4.11.23), encoded by ERR2221321.contigs.RAST.CDS.1668 or ERR2221321.contigs.RAST.CDS.1400.
- Glycyl-L-glutamate + H2O ⇌ L-glutamate + Glycine in the cytosol. Hydrolysis of Glycyl-L-glutamate (EC 3.4.11.23), encoded by ERR2221321.contigs.RAST.CDS.1668 or ERR2221321.contigs.RAST.CDS.1400.
- Glycylleucine + H2O ⇌ Glycine + L-leucine in the cytosol. Hydrolysis of Glycylleucine (EC 3.4.11.2), encoded by ERR2221321.contigs.RAST.CDS.1668 or ERR2221321.contigs.RAST.CDS.1400.
- Glycylphenylalanine + H2O ⇌ Glycine + L-phenylalanine in the cytosol. Hydrolysis of Glycylphenylalanine (EC 3.4.11.2), encoded by ERR2221321.contigs.RAST.CDS.1668 or ERR2221321.contigs.RAST.CDS.1400.
- Glycylproline + H2O ⇌ Glycine + L-proline in the cytosol. Hydrolysis of Prolylglycine (EC 3.4.13.18), encoded by ERR2221321.contigs.RAST.CDS.1668 or ERR2221321.contigs.RAST.CDS.1400.
- Glycyl-L-tyrosine + H2O ⇌ Glycine + L-tyrosine in the cytosol. Hydrolysis of Glycyl-L-tyrosine (EC 3.4.11.23), encoded by ERR2221321.contigs.RAST.CDS.1668 or ERR2221321.contigs.RAST.CDS.1400.
- Gly-Cys + H2O → L-cysteine + Glycine in the cytosol. Gly-Cys aminopeptidase, encoded by ERR2221321.contigs.RAST.CDS.1668 or ERR2221321.contigs.RAST.CDS.1400.

Genes: ERR2221321.contigs.RAST.CDS.1668, ERR2221321.contigs.RAST.CDS.1400